Solute transport > channels > CorA family
Medicago truncatula, MapMan bin assignment (PLAZA 5.0)

Identifier: 24.3.3
Parent bin: Solute transport > channels
Child terms with annotated genes: Solute transport > channels > CorA family > metal cation transporter (MRS/MGT) (24); Solute transport > channels > CorA family > metal cation transporter (CorA) (3)

Solute transport > channels > CorA family > metal cation transporter (MRS/MGT) (24):
- Medtr1g040455
- Medtr1g040475
- Medtr1g040495
- Medtr1g055015
- Medtr1g055050
- Medtr1g076210
- Medtr1g076220
- Medtr1g093280
- Medtr1g093370
- Medtr1g106065
- Medtr2g059110
- Medtr2g059120
- Medtr2g084565
- Medtr2g100150
- Medtr2g105270
- Medtr5g005240
- Medtr5g045590
- Medtr7g088150
- Medtr7g096170
- Medtr8g088670
- Medtr8g094880
- Medtr8g094905
- Medtr8g098965
- Medtr8g098970

Solute transport > channels > CorA family > metal cation transporter (CorA) (3):
Medtr2g010000, Medtr2g028770, Medtr5g091570
